AGORA2 Clostridium fimetarium DSM 9179: Propanoate metabolism
Organism: Clostridium fimetarium DSM 9179
4 reactions and 5 genes.

reaction | equation | compartment | EC | gene rule | PMID
Acetoacetyl Coenzyme A:Acetate Coa-Transferase | Acetoacetate + ATP + CoA -> Acetoacetyl-CoA + AMP + Diphosphate | cytosol | 6.2.1.16 | unknown gene and BMY18_RS13795 | -
2-Oxobutanoate formate lyase | 2-Oxobutanoate + CoA -> Formate + Propanoyl-CoA | cytosol | 2.3.1.54 | BMY18_RS00255 or BMY18_RS00245 | -
Phosphate acetyltransferase | phosphate + Propanoyl-CoA -> CoA + Propanoyl phosphate | cytosol | 2.3.1.8 | BMY18_RS17080 | -
Propionate kinase | ADP + Propanoyl phosphate <-> ATP + Propionate | cytosol | 2.7.2.1 | BMY18_RS17075 | -